solasodine glycosylation

Organism: Solanum lycopersicum
Source: TomatoCyc table of 20230103 (computationally predicted pathway/genome database)

Identifier: PWY18C3-4
Pathway class: Alkaloid Biosynthesis
Part of: superpathway of glycoalkaloid metabolism (Solanaceae)
Linked pathways: solasodine -> solasodine and soladulcidine biosynthesis
Expected taxonomic range: Solanaceae
Expected taxonomic range: Solanaceae
References: PMID 18616273, 17265223, 12913278, 15581508, 22460423, 15670922, 23229144, 21401040, 21468635, 16669774, 10521532, 12538870, 8957283, 9241353, 12833182, 11672729, 15821879, 9076990

Summary (from the reference record of this pathway):
Solasodine also referred to as tomatidenol is the main steroidal alkaloid aglycone in Solanum melongena from which the steroidal glycoalkaloids such as solasodine 3-O-β-D-glucoside, solasodine 3-O-β-D-galactoside and others are formed in unripe fruits. Together with the steroidal saponins (melongosides), which are derivatives of e.g. diosgenin and accumulate in the roots, they form the bulk of steroidal glycosides found in this plant. Solanum melongena is able to synthesize both steroidal saponins and glycoalkaloids and has therefore been a suitable subject for studying the respective pathways. In comparison to the high variety and number of steroidal saponins in plants the glycoalkaloids show less diversity and are scarcer in nature which make the Solaneceae the best resource for this type of steroidal glycosides as shown in analyses of various Solanum tuberosum cultivars [PMID 18616273] and other members of the Solaneceae family [PMID 17265223]. The bioactivities of steroidal saponins and glycoalkaloids have been extensively investigated in the Solaneceae family [PMID 12913278]. The compound class of steroidal glycosides are considered toxic for humans in which toxicity depends on the aglycone type and attached sugar moieties. Numerous studies have been carried out to assess the risk they may pose to human food safety and nutrition (see also α-tomatine biosynthesis). In addition, steroidal glycoalkaloids have been shown to inhibit pre-implantation embryo development [PMID 15581508]. On the other side steroidal glycoalkaloids have been considered as mother compounds for novel cancer drugs [PMID 22460423] because of their ability to efficiently induce apoptosis and cell cycle arrest [PMID 15670922]. This is one of the reasons to investigate and maximize the yield of steroidal alkaloids such as solasodine for medicinal purposes. Solasodine and its glucosylated derivative solasodine 3-O-β-D-glucoside may also act as phytoalexins and are increasingly formed when plants are attacked by pathogens such as Fusarium oxysporum. The mode of action in such cases is the inhibition of hyphae formation in the fungus [PMID 23229144]. The many facets of steroidal glycoalkaloids and respective aglycones with respect to their antimicrobial, anticancer, antipyretic and anti-inflammatory properties have been addressed in various reviews [PMID 21401040]. The glycosylation of solasodine is carried out by glycosyltransferases from a variety of plant species. Glycosyltransferases which modify sterols have been in the focus of research for a long time because of the important role sterols play as structural (membranes) and functional (signaling molecules, hormones, defense) components in developmental and growth processes [PMID 21468635, 16669774]. Bioinformatics and genetic analyses allowed to document specific domains in glycosyltransferases and sterol glycosyltransferases in particular which makes the identification of newly detected enzymes and their possible molecular function significantly more efficient [PMID 10521532, 12538870]. Solasodine (see solasodine biosynthesis) is glycosylated in various species of the Solaneceae family. A solasodine 3-O-glucosyltransferase has been observed in protein extracts from leaves of eggplant (Solanum melongena) seedlings. It could be demonstrated that the partially purified solasodine 3-O-glucosyltransferase was able to glucosylate the 3-O-position of solasodine forming solasodine 3-O-β-D-glucoside [PMID 8957283, 9241353]. It appears that the solasodine 3-O-glucosyltransferase also glucosylated spirostane-type sapogenins which resulted in the discussion whether or not the glucosylation of steroidal alkaloids such as solasodine and diosgenin, the precursor for steroidal sapogenins, is carried out by a single enzyme or separate enzymes. Studies to this effect yielded ambiguous results and remain to be resolved [PMID 8957283, 9241353, 11672729]. Although the importance of certain amino acid residues has been revealed for the full catalytic activity of the Solanum melongena solasodine 3-O-glucosyltransferase [PMID 12833182] only partial isolated DNA sequences from Solanum melongena have been associated with the solasodine 3-O-glucosyltransferase activity and the gene still remains to be identified and functionally characterized [PMID 15821879]. However, the solasodine 3-O-glycosyltransferase encoded by GT4A from Solanum aculeatissimum has been cloned, recombinant expressed and functionally characterized [PMID 15821879, 17204296]. The galactosylation of solasodine to form solasodine 3-O-β-D-galactoside has been observed in Solanum lycopersicum where the GAME1 codes for a tomatidine 3-O-galactosyltransferase but shows comparable activities towards solasodine. The question whether or not the SGT1 encoded glycosyltransferase in Solanum tuberosum glucosylates or galactosylates steroidal alkaloids was for some time a matter of debate [PMID 9076990]. It was later shown that the SGT1 encoded protein was much more active with UDP-α-D-galactose than with UDP-α-D-glucose hence acting as galactosyltransferase rather than glucosyltransferase [PMID 17204296].

Reactions in order:
1. UDP-α-D-glucose + solasodine => UDP + solasodine 3-O-β-D-glucoside + H+ (EC 2.4.1.173; RXN-12123)
   enzyme: sterol 3beta-glucosyltransferase, encoded by Solyc09g061860.4, Solyc06g007980.4, Solyc04g071540.4, Solyc04g051150.3, Solyc01g104410.4
2. solasodine + UDP-α-D-galactose => solasodine 3-O-β-D-galactoside + UDP + H+ (EC 2.4.1.-; RXN18C3-13)
   enzyme: solasodine 3-O-galactosyltransferase, encoded by GAME1

Genes (6): Solyc09g061860, Solyc06g007980, Solyc04g071540, Solyc04g051150, Solyc01g104410, GAME1
